One CAZy family.
Known Activities: α-L-arabinofuranosidase (EC 3.2.1.55)
Mechanism: Not known
Clan: GH-F
Catalytic Nucleophile/Base: Not known
Catalytic Proton Donor: Not known

Characterized enzymes:
α-L-arabinofuranosidase C (XynC; XylC; CjAbf62A; CJA_3281) (Abf62A), EC 3.2.1.55 - Cellvibrio japonicus Ueda107; GenBank ACE85320.1; UniProt B3PEH9, P23031
α-L-arabinofuranosidase (Ccel_1234), EC 3.2.1.55 - Ruminiclostridium cellulolyticum H10; GenBank ACL75590.1; UniProt B8I0L5
α-L-arabinofuranosidase (Ccel_1240), EC 3.2.1.55 - Ruminiclostridium cellulolyticum H10; GenBank ACL75596.1; UniProt B8I0M1
modular α-L-arabinofuranosidase/endo-xylanase - acetylxylan esterase (Abf62A-Axe6A), EC 3.2.1.8, 3.2.1.55 - Ruminiclostridium josui; GenBank WP_024831741.1
α-L-arabinofuranosidase B (AbfB; ScAraf62A; SCO5932) (Araf62A), EC 3.2.1.55 - Streptomyces coelicolor A3(2); GenBank CAA16189.1; UniProt O54161; PDB 3WMY, 3WMZ, 3WN0, 3WN1, 3WN2
α-L-arabinofuranosidase B (AbfB; SlAbf62A) (Abf62A), EC 3.2.1.55 - Streptomyces lividans 1326; GenBank AAC26524.1; UniProt P96463
arabinoxylan α-L-arabinofuranohydrolase (Swu62A; SWUAbf62A) (partial) (Abf62A), EC 3.2.1.55 - Streptomyces sp. SWU10; GenBank BBB37605.1; UniProt A0A2Z5VL17
α-L-arabinofuranosidase (StxIV; STX-IV; SthAraf62A; SthAbf62A) (Abf62A), EC 3.2.1.55 - Streptomyces thermoviolaceus OPC-520; GenBank BAB84113.1; UniProt Q76BV4; PDB 4O8N, 4O8O, 4O8P
α-L-arabinofuranosidase II (AbfII), EC 3.2.1.55 - Aspergillus fumigatus wmo; GenBank ANC68285.1; UniProt A0A168SRK3
α-L-arabinofuranosidase I (AbfI), EC 3.2.1.55 - Aspergillus fumigatus wmo; GenBank ANC68284.1; UniProt A0A168SRG5
α-L-arabinofuranosidase (AnAbf62A; AnAbf62A-m2,3; E-ABFAN; AN7908.2) (Abf62A), EC 3.2.1.55 - Aspergillus nidulans FGSC A4; GenBank EAA59562.1; UniProt Q5AUX2; PDB 5UBJ
α-L-arabinofuranosidase C (AbfC) (fragment), EC 3.2.1.55 - Aspergillus niger 3M43; GenBank CAA03433.1
α-L-arabinofuranosidase (AxhA; AnAxh62A) (Axh62A), EC 3.2.1.55 - Aspergillus niger BE-2; GenBank AIC36734.1; UniProt A0A060IP77
α-L-arabinofuranosidase (AxhA), EC 3.2.1.55 - Aspergillus niger CBS 120.49 / N400; GenBank CAA03158.1; UniProt P79019
α-L-arabinofuranosidase (AxhA; An03g00960), EC 3.2.1.55 - Aspergillus niger CBS 513.88; GenBank CAK38069.1; UniProt A2QFV9
α-L-arabinofuranosidase (Arf; AsAbf62A) (Abf62A), EC 3.2.1.55 - Aspergillus sojae; GenBank BAA85252.1; UniProt Q9UVX6
α-L-arabinofuranosidase (AxhA), EC 3.2.1.55 - Aspergillus tubingensis; GenBank CAB01408.1; UniProt P79021
α-L-arabinofuranosidase (Abf2), EC 3.2.1.55 - Chrysosporium lucknowense C1; GenBank AED84983.1
α-L-arabinofuranosidase (CcAbf62A; Ccin_CC1G_01577) (Abf62A), EC 3.2.1.55 - Coprinopsis cinerea okayama7#130; GenBank BAK14423.1; UniProt A8NI40, F1SX58; PDB 5B6S, 5B6T
α-L-arabinofuranosidase (GzeAbf62A) (partial) (Abf62A), EC 3.2.1.55 - Fusarium graminearum PH-1; GenBank AUT13235.1; UniProt A0A2I8B614
α-L-arabinofuranosidase (NhaAbf62A; NECHADRAFT_34339) (Abf62A), EC 3.2.1.55 - Fusarium vanettenii 77-13-4; GenBank EEU40038.1; UniProt C7Z5Z5
α-arabinofuranosidase 62A (Axh62A; StAbf62A-m2,3) (Abf62A), EC 3.2.1.55 - Mycothermus thermophilus CBS 625.91; GenBank AHZ56658.1; UniProt A0A059U4D1
α-L-arabinofuranosidase 64C (Axh62C; StAbf62C-m2,3) (Abf62C), EC 3.2.1.55 - Mycothermus thermophilus CBS 625.91; GenBank AHZ56660.1; UniProt A0A059U759; PDB 4PVA, 4PVI
arabinoxylan α-L-arabinofuranohydrolase (Axs5; AXS5; PcAbf62A-m2,3), EC 3.2.1.55 - Penicillium chrysogenum 31B; GenBank BAG71682.1; UniProt B5MGR2
α-1,3-L-arabinofuranosidase (PoAbf62A; PoABF62; ABF-m2,3) (Abf62A), EC 3.2.1.- - Penicillium oxalicum 68; GenBank AVV68824.1; UniProt A0A2R4KZP3
α-L-arabinofuranosidase (EpABF62C) (Abf62C), EC 3.2.1.55 - Penicillium parvum 4-14 / CCTCC M2015404; GenBank QNR55964.1; UniProt A0A7H0XJI9
bifunctional α-1,2-L-arabinofuranosidase / α-1,2-L-arabinofuranosidase (Abf62A; EpABF62A) (active on mono-substituted arabinoxylan), EC 3.2.1.55 - Penicillium parvum 4-14 / CCTCC M2015404; GenBank UXB93285.1; UniProt A0A977JPB5
glucuronoxylan exo-β-1,2-xylosidase (PENPOL_c002G01907), EC 3.2.1.- - Penicillium polonicum IBT 4502; GenBank OQD69474.1
α-L-arabinofuranosidase (PaAbf62A; Pa_0_1370) (Abf62A), EC 3.2.1.55 - Podospora anserina S mat+; GenBank CAP62336.1; UniProt B2AFW5, E2GHW5; PDB 4N2Z, 4N4B
α-L-arabinofuranosidase (SreAbf62A; sr15193) (Abf62A), EC 3.2.1.55 - Sporisorium reilianum SRZ2; GenBank CBQ69122.1; UniProt E6ZPG5
α-L-arabinofuranosidase (Arα-1; BHQ10_002607), EC 3.2.1.55 - Talaromyces amestolkiae CIB; GenBank RAO66595.1; UniProt A0A364KSS3
α-L-arabinofuranosidase (Arα-2; BHQ10_002953), EC 3.2.1.55 - Talaromyces amestolkiae CIB; GenBank RAO66941.1; UniProt A0A364KTX4
α-L-arabinofuranosidase, EC 3.2.1.55 - Talaromyces pinophilus t179-11; GenBank AUG87704.1; UniProt A0A2H5BN17; PDB 6F1J
α-L-arabinofuranosidase (Abf2; TtAbf62; MYCTH_55982), EC 3.2.1.55 - Thermothelomyces thermophilus ATCC 42464; GenBank AEO59813.1; UniProt G2QJQ6
α-L-arabinofuranosidase (Abf1; MYCTH_98003), EC 3.2.1.55 - Thermothelomyces thermophilus ATCC 42464; GenBank AEO60934.1; UniProt G2QLV4
α-L-arabinofuranosidase (TtAbf62; THITE_2110954), EC 3.2.1.55 - Thermothielavioides terrestris NRRL 8126; GenBank AEO64662.1; UniProt G2QVH2; PDB 6CC7
α-L-arabinofuranosidase 2 (Abf2; TrAbf62A), EC 3.2.1.55 - Trichoderma reesei QM6A; GenBank AAP57750.1; UniProt Q7Z9N0
α-L-arabinofuranosidase 62A (UmAbf62A; UmAbf62A-m2,3; UM04309) (Abf62A), EC 3.2.1.55 - Ustilago maydis 521; GenBank EAK85571.1; UniProt A0A0D1BZQ4; PDB 4N1I, 4N2R
multidomain ferulic acid esterase-arabinofuranosidase-xylanase, EC 3.2.1.55 - anaerobic digester metagenome; GenBank DAC80243.1

The entry described above is Glycoside Hydrolase family GH62.